Organism: Coffea canephora
Source: MapMan bin assignment (PLAZA 5.0)

Genes assigned to this bin (1):
- Cc11_g10750

MapMan bin: RNA processing > RNA surveillance > mRNA deadenylation-dependent decay > mRNA decapping complex > regulatory component DCP5
Identifier: 16.4.2.2.3
Parent bin: RNA processing > RNA surveillance > mRNA deadenylation-dependent decay > mRNA decapping complex
